Exchange/demand reaction in Prevotella bryantii B14
Subsystem of AGORA2 Prevotella bryantii B14, a genome-scale metabolic model of Prevotella bryantii B14, version 2.01. It holds 443 reactions and 102 genes.
Reactions are grouped by the subsystem they have in other AGORA2 strains.

1. Demand for ATP, Cytosolic
   ATP + H2O => ADP + H+ + phosphate  (cytoplasm)

2. DNA replication
   => DNA replication  (cytoplasm)
   Genes: g.3220.peg.2267 and g.3220.peg.2664 and g.3220.peg.98 and g.3220.peg.1327 and g.3220.peg.2364 and (g.3220.peg.1603 or g.3220.peg.1122 or g.3220.peg.530) and g.3220.peg.2221 and g.3220.peg.344 and g.3220.peg.174 and g.3220.peg.1498 and g.3220.peg.1343 and g.3220.peg.1709 and g.3220.peg.1567 and g.3220.peg.775 and g.3220.peg.410 and g.3220.peg.924

3. Protein biosynthesis
   => Protein biosynthesis  (cytoplasm)
   Genes: g.3220.peg.1329 and g.3220.peg.1547 and g.3220.peg.121 and g.3220.peg.615 and g.3220.peg.1814 and g.3220.peg.1274 and g.3220.peg.1852 and g.3220.peg.1049 and g.3220.peg.1172 and g.3220.peg.927 and g.3220.peg.1625 and g.3220.peg.2678 and g.3220.peg.73 and g.3220.peg.1203 and g.3220.peg.2384 and g.3220.peg.1454 and g.3220.peg.1450 and g.3220.peg.2719 and g.3220.peg.1072 and g.3220.peg.1344 and g.3220.peg.1028 and g.3220.peg.819 and g.3220.peg.1771 and g.3220.peg.1429 and g.3220.peg.1486 and g.3220.peg.1469 and g.3220.peg.1765 and g.3220.peg.2804 and g.3220.peg.1764 and g.3220.peg.614 and g.3220.peg.1160 and g.3220.peg.1387 and g.3220.peg.1926 and g.3220.peg.1322 and (g.3220.peg.1848 or g.3220.peg.1232) and g.3220.peg.1878 and g.3220.peg.2407 and g.3220.peg.1996 and g.3220.peg.2632 and g.3220.peg.957 and g.3220.peg.1847 and g.3220.peg.2720 and g.3220.peg.1618 and g.3220.peg.1813 and g.3220.peg.1642 and g.3220.peg.1640 and g.3220.peg.951 and g.3220.peg.1876 and g.3220.peg.879 and g.3220.peg.2798 and g.3220.peg.762 and g.3220.peg.558 and g.3220.peg.1858 and g.3220.peg.1995 and g.3220.peg.1123 and g.3220.peg.1431 and g.3220.peg.1271 and g.3220.peg.1528 and g.3220.peg.1939 and g.3220.peg.2419 and g.3220.peg.1063 and g.3220.peg.1608 and g.3220.peg.1751 and g.3220.peg.648 and g.3220.peg.1312 and g.3220.peg.1226 and g.3220.peg.196 and g.3220.peg.1762

4. RNA transcription
   => RNA transcription  (cytoplasm)
   Genes: g.3220.peg.274 and g.3220.peg.1839 and g.3220.peg.636 and g.3220.peg.1893 and (g.3220.peg.1938 or g.3220.peg.1026) and g.3220.peg.147 and g.3220.peg.1192 and (g.3220.peg.2453 or g.3220.peg.1941 or g.3220.peg.240 or g.3220.peg.375 or g.3220.peg.494) and g.3220.peg.11 and g.3220.peg.267

Boundary reactions, cytoplasm, leaves the system: 4-Hydroxy-benzyl alcohol; 5-deoxyribose; 5-Methylthio-D-ribose; cardiolipin (tetratetradecanoyl, n-C14:0); L-homocysteine; KDO(2)-lipid IV(A) with laurate; [ThiS protein].

Boundary reactions, cytoplasm, both ways: 4,5-dihydroxy-2,3-pentanedione; Produced biomass; Thiocarboxy-[ThiS protein].

Boundary reactions, extracellular, both ways: 1-hydroxy S-ibuprofen; 1-hydroxy S-ibuprofen-glucuronide; 1-OH-midazolam-glucuronide; 1-OH-midazolam; meso-2,6-Diaminoheptanedioate; 2-Demethylmenaquinone 8; 2-hydroxy-atorvastatin-acid / ortho-hydroxy-atorvastatin acid; 2-hydroxy-atorvastatin-acyl-glucuronide; 2-hydroxy-atorvastatin-lactone / ortho-hydroxy-atorvastatin lactone; 2-hydroxy-atorvastatin-lactone-glucuronide; 2-hydroxy-S-ibuprofen; 2-hydroxy S-ibuprofen-glucuronide; 2-Hydroxycarbamazepine; 2-Hydroxy Carbamazepine Glucuronide; 2-Hydroxymetronidazole; 2-Hydroxymetronidazole Glucuronide; 3-hydroxy S-ibuprofen; 3-hydroxy S-ibuprofen-glucuronide; 3-methoxy-acetaminophen; 3-Hydroxycarbamazepine; 3-Hydroxy Carbamazepine Glucuronide; 3-Hydroxydesloratadine; 3-Hydroxydesloratadine Glucuronide; 3-Hydroxy N-Desethylamiodarone (3-Hydroxy_MDEA) (M8); 3-Hydroxy N-Desethylamiodarone Glucuronide (3-Hydroxy_MDEA_Glc) (M15); 3-Hydroxymorphinan; 3-Hydroxymorphinan O-Glucuronide; 4-Aminobenzoate; 4-Dehydroxytempol; 4-Dehydroxytempol 1-O-Glucuronide; 4-OH-midazolam-glucuronide; 4-Hydroxydiclofenac; 4-Hydroxydiclofenac Glucuronide; 4-Hydroxybenzyl Ketoprofen; 4-Hydroxybenzyl Ketoprofen Glucuronide; 4-Hydroxy Levamisole (M1); 4-Hydroxy Levamisole Glucuronide; 4-Hydroxymethamphetamine; 4-Hydroxymethamphetamine Glucuronide; 4-Hydroxypropanolol; 4-Hydroxypropranolol Glucuronide; 4-Hydroxytriazolam; 4-Hydroxy Triazolam Glucuronide; 4-Hydroxyvoriconazole; 4-Hydroxyvoriconazole Glucuronide; 4-OH-midazolam; 5-Fluorouracil; 5-Hydroxy-Sulfapyridine; 5-Hydroxy-Sulfapyridine-O-Glucuronide; 5-hydroxy-fluvastatin; 5-hydroxy-fluvastatin-glucuronide; 6-beta-OH-gliclazide; 6-beta-OH-gliclazide-glucuronide; 6-hydroxy-fluvastatin; 6-hydroxy-fluvastatin-glucuronide; 7-Aminoclonazepam; 7-beta-OH-gliclazide; 7-beta-OH-gliclazide-glucuronide; 7-hydroxy-Efavirenz; 7-hydroxy-Efavirenz Glucuronide; 8,14-Dihydroxyefavirenz; 8,14-Dihydroxyefavirenz Glucuronide; 8-hydroxy-Efavirenz; 8-hydroxy-Efavirenz Glucuronide; N-Hydroxylated Phenacetin; N-Hydroxylated Phenacetin Glucuronide; R-6-Hydroxywarfarin; R-6-Hydroxywarfarin Glucuronate; R-7-Hydroxywarfarin; R-7-Hydroxy Warfarin Glucuronate; R-8-Hydroxywarfarin; R-8-Hydroxywarfarin Glucuronate; S-4-Hydroxywarfarin; S-4-Hydroxywarfarin Glucuronate; S-6-Hydroxywarfarin; S-6-Hydroxywarfarin Glucuronate; Acetate; Acetyl 4-Aminobenzoylglycine; Acetyl 4-Aminobenzoylglycine Glucuronide; acetaminophen/ paracetamol; Acetaminophen Glucuronide; Acetaminophen glucuronide; Adenosine; Adenosylcobalamin; L-alanine; 4-Hydroxyalprazolam; 4-Hydroxyalprazolam Glucuronide; Alpha-Hydroxyalprazolam; Alpha-Hydroxyalprazolam Glucuronide; Desmethylalfentanil (AM14); Desmethylalfentanil Glucuronide (AM14 Glucuronide); AM1c (cyclosporine); AM1c-glucuronide (cyclosporine); N-(4-Hydroxyphenyl)Propanamide (AM5); N-(4-Hydroxyphenyl)Propanamide Glucuronide (AM5 Glucuronide); Desmethylnoralfentanil (AM6); Desmethylnoralfentanil Glucuronide (AM6 Glucuronide); Amiodarone; Carboxylamiodarone (M12); Carboxylamiodarone Glucuronide (M19); Amiodarone Glucuronide (M16); 4-Aminobenzoylglycine; 4-Aminobenzoylglycine Glucuronide; Oxidation Product Of M3 M6; Amantadine M6 Glucuronide; 7-Amino Nitrozepam; L-arabinose; Arabinotriose; atorvastatin-acid; atorvastatin-acyl-glucuronide / G2; atorvastatin-ether-glucuronide -G1; atorvastatin-lactone; atorvastatin-lactone-ether-glucuronide / G3; (Bis-(P-Hydroxyphenyl)-Pyridyl-2-Methane; Bis-(P-Hydroxy-Phenyl)-Pyridyl-2-Methane Glucuronide; BILR 355; BILR M10; BILR M12; BILR M14; BILR M15; BILR M16; BILR M7; Brivudine; Bosentan; Bosentan Glucuronide; (E)-5-(2-Bromovinyl)Uracil; benzoate; Benzoic Acid Glucuronide; calcium(2+); S-carboxy ibuprofen; S-carboxy ibuprofen glucuronide; Cob(I)alamin; Cob(II)alamin; Carbamazepine; Carbamazepine Glucuronide; Cadmium; CD6168; CD6168 Glucuronide; L-cysteinylglycine; Chloramphenicol; Chloramphenicol 3-Glucuronide; Choline; Chloride; Celecoxib; Carboxycelecoxib; Carboxycelecoxib Glucuronide; Celecoxib Glucuronide; Clopidogrel Carboxylic Acid; Clopidogrel Acyl-Beta-D-Glucuronide; Carbon dioxide.

Boundary reactions, extracellular, both ways: Co2+; chromate; cerivastatin-M1; cerivastatin-M23; Cu2+; cerivastatin-M1-glucuronide; cerivastatin-M23-glucuronide; Cytidine; Clonazepam; Deaminated Amiodarone (M5); Deaminated Amiodarone Glucuronide (M14); 2-deoxyadenosine; Diclofenac; Diclofenac Acyl Glucuronide; Deoxycytidine; Di-N-Desethylamiodarone (DDEA); Di-N-Desethylamiodarone Glucuronide Conjugate (DDEA_Glc); Desmethylastemizole; Desmethylastemozole Glucuronide; Dextrin; Gemcitabine; 2,2-Difluorodeoxyuridine; Deoxyguanosine; 5,6-Dihydro-5-fluorouracil; Digoxin; Digoxin 16-Glucuronide; Deoxyinosine; Deleobuvir; Deleobuvir Glucuronide; 5-O-Desmethyl Donepezil; 6-O-Desmethyldonepezil; Donepezil Metabolite M11; Donepezil Metabolite M12; Donepezil Metabolite M13; Donepezil Metabolite M14; Donepezil Metabolite M9; Etravarine Dihydroxylated (M4, M5, M6); Etravarine Dihydroxylated Glucuronide; Dihydroxyvoriconazole; Dihydroxyvoriconazole Glucuronide; Deoxyuridine; Dextrorphan; Dextrorphan O-Glucuronide; Efavirenz; Efavirenz Glucuronide; Eltrombopag; Eltrombopag Glucuronide (M2); Eltrombopag M3 (Glucuronide Conjugate); Eltrombopag M4 (Glucuronide Conjugate); Estradiol c; 17beta-estradiol 3-glucosiduronic acid; Estriol c; 16-Glucuronide-estriol; Estrone cytosol; estrone 3-glucosiduronic acid; Ezetimibe; Ezetimibe Glucuronide; Fe2+; Fe3+; Folate; Formate; D-Fructose; Fumarate; fluvastatin; fluvstatin-glucuronide; des-isopropyl-dihydro-fluvastatin-tetranor; des-isopropyl-dihydro-fluvastatin-tetranor-glucuronide; D-Galactose; galactitol; D-Galacturonate; glucuronide-conjugate of 3-methoxy-acetaminophen; D-glucose; D-glucuronate; Galantamine; Galantamine Glucuronide; L-glutamate; Gemfibrozil; Gemfibrozil 1-O-Beta-Glucuronide; Gemfibrozil M1 (4-Ring Hydroxylated Metabolite); Gemfibrozil M2 (Benzyl Alcohol Metabolite); Gemfibrozil M3 (Benzoic Acid Metabolite); M3 Glucuronide; M2 Glucuronide; M1 Glucuronide; Guanosine; glucuronide-thiomethyl-acetaminophen conjugate; Reduced glutathione; Guanine; proton; Water; Hg2+; Hesperetin; Hesperetin 3,7-Diglucuronide; Hesperetin 3-O-Glucuronide (Aglycone Of Hesperidin); Hesperetin 3-O-Sulfate; Hesperetin 3-O-Glucuronide 7-Sulfate; Hesperetin 7-O-Glucuronide (Aglycone Of Hesperidin); Hesperetin 7-O-Sulfate; Hesperetin 7-O-Glucuronide 3-Sulfate; ibuprofen-S; ibuprofen acyl glucuronide; Indomethacin; Indomethacin Glucuronide; Inosine; Chicory inulin; Indinavir; Indanyl Glucuronide M1; Isobutyrate, 2-Methylpropanoate; Isocaproate; Isosorbide 5-Mononitrate; Isosorbide 5-Mononitrate 2-Beta-D-Glucuronide; Isovalerate, 3-Methylbutanoate; potassium; Ketoprofen (2-(3-Benzoylphenyl)Propionic Acid); Ketoprofen Glucuronide; D-lactate; Lactulose; Lactose; L-leucine; Losartan-E3174/ losartan-M6; Losartan; Losartan-N1-glucuronide; Losartan-M4 (glucuronide derivative); Losartan-N2-glucuronide / Losartan-M7; L-lysine; Maltose; D-Mannose; mannotriose (beta-1,4); Midazolam; Midazolam Glucuronide; Midazolam-Glucuronide; Melibiose; L-methionine; magnesium; Misonidazole; Misonidazole Glucuronide; Mn2+; Menaquinone 8; Morphine; Morphine 3-Glucuronide; Morphine 6-Glucuronide; Metronidazole; Metronidazole Beta-D-Glucuronide; Sodium; Nicotinate; Nitrosochloramphenicol; Ammonium; Nisoldipine (M5); Nisoldipine (M5) Glucuronide; Norverapamil.

Boundary reactions, extracellular, both ways: Norverapamil Glucuronide; Nitrazepam, Benzalin, Neozepam; O2; octadecanoate (n-C18:0); O-Desmethylepigalantamine; O-Desmethylepigalantamine Glucuronide; O-Desmethylgalantamine; O-Desmethylgalantamine Glucuronide; Etravarine Monohydroxylated (M1, M2, M3); Etravarine Monohydroxylated Glucuronide (M7); P-Hydroxyphenobarbital; Phenobarbital O-Glucuronide; Lead; p-Cresol; L-phenylalanine; Protoheme; p-hydroxyphenylpropionic acid; 3-(3-Hydroxyphenyl)Propionate Glucuronide; Phenacetin Glucuronide; hydrogenphosphate; Diphosphate; Probenecid; Probenecid Acyl Beta-D-Glucuronide; Prontosil; Prontosil Glucuronide; Propranolol; Propranolol Glucuronide; Paroxetine Mi; Paroxetine Mii; Paroxetine Mii Glucuronide; Paroxetine Mi Glucuronide; pitavastatin; pitavastatin-glucuronide; pravastatin; pravastatin glucuronide; Pyridoxamine; Pyridoxal; Pyridoxine; Ubiquinone-8; R406; Lactam N-Glucuronide Of R406; R529; Glucuronide R529; Raffinose; Regorafenib; regorafenib-N-β-glucuronide; Repaglinide; Repaglinide Acyl-Beta-D-Glucuronide; SKF 104557 (N-Despropyl Ropinirole); SKF 104557 Carbamyl Glucuronide; SKF 96990; SKF 96990 Glucuronide; Hydroxy Ropinirole; SKF 89124 Glucuronide; rosuvastatin; rosuvastatin-glucuronide; Sb-611855 (Intermediate Of M3); Sb_Y (Intermediate Of M4); SCH 488128; SCH 57871; SCH 57871 Glucuronide; Nw 1689 (N-Dealkylated Safinamide); Nw 1689 Acyl Glucuronide; Sulfathiazole; Sulfathiazole Glucuronide; Siroheme; simvastatin-acyl-glucuronide; 2-Sulfamoylacetylphenol; 2-Sulfamoylacetylphenol Glucuronide; simvastatin dihydroxy acid form; SN-38; SN38 glucuronide; sulfate; Spermidine; Sulfinpyrazone; Sulfinpyrazone Glucuronide; Sulfinpyrazone Sulfone; Sulfinpyrazone Sulfone Glucuronide; Sorivudine; Sitagliptin; Sitagliptin M3 (Ether Glucuronide Conjugate Of A Hydroxylated Derivative); Sitagliptin M4 (N-Carbomyl Glucuronide Conjugate); Stachyose; Succinate; Sucrose; N-(2-Methyl-3-Chlorophenyl)-Anthranilic Acid; Troglitazone; Troglitazone Glucuronide; thiomethyl-sulphoxide-conjugate-acetaminophen; Thymidine; Tolfenamic Acid; Tolfenamic Acid 1A; Tolfenamic Acid 1B; Tolfenamic Acid 1X; Tolfenamic Acid 2; Tolfenamic Acid 2A; Tolfenamic Acid 3; Tolfenamic Acid 4; N-(2-Hydroxymethyl-3-Chlorophenyl)-Anthranilic Acid; N-(2-Hydroxymethyl-3-Chloro-4-Hydroxyphenyl)-Anthranilic Acid; N-(2-Formyl-3-Chlorophenyl) Anthranilic Acid; N-(2-Methyl-3- Chloro-4-Hydroxyphenyl)-Anthranilic Acid; Tolfenamic Acid M4A; N-(2-Methyl-3-Chloro-5-Hydroxyphenyl)-Anthranilic Acid; Tolfenamic Acid M5A; Tolfenamic Acid M5B; N-(2-Carboxy-3-Chlorophenyl)-Anthranilic Acid; N-(2-Methyl-3-Chloro-4-Metoxyphenyl)-Anthranilic Acid; Telmisartan; Telmisartan Glucuronide; thiomethyl-conjugate-acetaminophen; Tolcapone; Tolcapone N-Acetyl Amino Metabolite; Tolcapone N-Acetyl Amino Glucuronide; Tolcapone Amine Derivative; Tolcapone Amine Glucuronide; Tolcapone 3-Beta-D-Glucuronide; Tempol 1-O-Glucuronide And 4-O-Glucoside; Tempol 4-O-Glucoside; Tempol 4-O-Glucuronide; Tempol Hydroxylamine; thiomethyl-sulphoxide-acetaminophen-glucuronide; tetradecanoate (n-C14:0); uracil; Uridine; L-valine; aldehydo-D-xylose; Oat spelt xylan; Zinc.